Aminoacyl-tRNA synthetases in Fannyhessea vaginae FDAARGOS 934

Genome GCF_016026575.1 (Actinomycetota); 20 of 26 orthologous groups present.

- AlaS, Alanyl-tRNA synthetase (COG0013; EC 6.1.1.7): I6G91_RS00525 (WP_006302572.1, 882 aa)
  tRNA(Ala) + L-alanine + ATP = L-alanyl-tRNA(Ala) + AMP + diphosphate
- AsnS, Aspartyl/asparaginyl-tRNA synthetase (COG0017; EC 6.1.1.22): I6G91_RS03805 (WP_006302155.1, 466 aa)
  tRNA(Asn) + L-asparagine + ATP = L-asparaginyl-tRNA(Asn) + AMP + diphosphate + H(+)
- ArgS, Arginyl-tRNA synthetase (COG0018; EC 6.1.1.19): I6G91_RS01650 (WP_006302841.1, 615 aa)
  tRNA(Arg) + L-arginine + ATP = L-arginyl-tRNA(Arg) + AMP + diphosphate
- AspS, Aspartyl-tRNA synthetase (COG0173; EC 6.1.1.12): I6G91_RS01305 (WP_006302768.1, 593 aa)
  tRNA(Asp) + L-aspartate + ATP = L-aspartyl-tRNA(Asp) + AMP + diphosphate
- CysS, Cysteinyl-tRNA synthetase (COG0215; EC 6.1.1.16): I6G91_RS05275 (WP_006302338.1, 490 aa)
  tRNA(Cys) + L-cysteine + ATP = L-cysteinyl-tRNA(Cys) + AMP + diphosphate
- GlyS, Glycyl-tRNA synthetase beta subunit (COG0751; EC 6.1.1.14): I6G91_RS02760 (WP_006303243.1, 698 aa)
  tRNA(Gly) + glycine + ATP = glycyl-tRNA(Gly) + AMP + diphosphate
- GlyQ, Glycyl-tRNA synthetase alpha subunit (COG0752; EC 6.1.1.14): I6G91_RS02765 (WP_006303242.1, 315 aa)
  tRNA(Gly) + glycine + ATP = glycyl-tRNA(Gly) + AMP + diphosphate
- HisS, Histidyl-tRNA synthetase (COG0124; EC 6.1.1.21): I6G91_RS01490 (WP_232236038.1, 438 aa)
  tRNA(His) + L-histidine + ATP = L-histidyl-tRNA(His) + AMP + diphosphate + H(+)
- IleS, Isoleucyl-tRNA synthetase (COG0060; EC 6.1.1.5): I6G91_RS01545 (WP_006302821.1, 935 aa)
  tRNA(Ile) + L-isoleucine + ATP = L-isoleucyl-tRNA(Ile) + AMP + diphosphate
- LeuS, Leucyl-tRNA synthetase (COG0495; EC 6.1.1.4): I6G91_RS01570 (WP_006302826.1, 885 aa)
  tRNA(Leu) + L-leucine + ATP = L-leucyl-tRNA(Leu) + AMP + diphosphate
- LysU, Lysyl-tRNA synthetase (class II) (COG1190; EC 6.1.1.6): I6G91_RS05250 (WP_006302331.1, 518 aa)
  tRNA(Lys) + L-lysine + ATP = L-lysyl-tRNA(Lys) + AMP + diphosphate
- MetG, Methionyl-tRNA synthetase (COG0143; EC 6.1.1.10): I6G91_RS00060 (WP_006302539.1, 700 aa), I6G91_RS05860 (WP_006302467.1, 542 aa)
  tRNA(Met) + L-methionine + ATP = L-methionyl-tRNA(Met) + AMP + diphosphate
- PheS, Phenylalanyl-tRNA synthetase alpha subunit (COG0016; EC 6.1.1.20): I6G91_RS03280 (WP_006303125.1, 355 aa)
  tRNA(Phe) + L-phenylalanine + ATP = L-phenylalanyl-tRNA(Phe) + AMP + diphosphate + H(+)
- PheT, Phenylalanyl-tRNA synthetase beta subunit (COG0072; EC 6.1.1.20): I6G91_RS03275 (WP_006303126.1, 836 aa)
  tRNA(Phe) + L-phenylalanine + ATP = L-phenylalanyl-tRNA(Phe) + AMP + diphosphate + H(+)
- ProS, Prolyl-tRNA synthetase (COG0442; EC 6.1.1.15): I6G91_RS02100 (WP_010241372.1, 575 aa)
  tRNA(Pro) + L-proline + ATP = L-prolyl-tRNA(Pro) + AMP + diphosphate
- SerS, Seryl-tRNA synthetase (COG0172; EC 6.1.1.11): I6G91_RS05065 (WP_006302294.1, 427 aa)
  (1) tRNA(Ser) + L-serine + ATP = L-seryl-tRNA(Ser) + AMP + diphosphate + H(+). (2) tRNA(Sec) + L-serine + ATP = L-seryl-tRNA(Sec) + AMP + diphosphate + H(+)
- TrpS, Tryptophanyl-tRNA synthetase (COG0180; EC 6.1.1.2): I6G91_RS02435 (WP_006303001.1, 349 aa)
  tRNA(Trp) + L-tryptophan + ATP = L-tryptophyl-tRNA(Trp) + AMP + diphosphate + H(+)
- TyrS, Tyrosyl-tRNA synthetase (COG0162; EC 6.1.1.1): I6G91_RS03180 (WP_010242080.1, 404 aa)
  tRNA(Tyr) + L-tyrosine + ATP = L-tyrosyl-tRNA(Tyr) + AMP + diphosphate + H(+)
- ThrS, Threonyl-tRNA synthetase (COG0441; EC 6.1.1.3): I6G91_RS00295 (WP_006303405.1, 592 aa)
  tRNA(Thr) + L-threonine + ATP = L-threonyl-tRNA(Thr) + AMP + diphosphate + H(+)
- ValS, Valyl-tRNA synthetase (COG0525; EC 6.1.1.9): I6G91_RS00885 (WP_232236066.1, 892 aa)
  tRNA(Val) + L-valine + ATP = L-valyl-tRNA(Val) + AMP + diphosphate
Not found in this genome: GatA (COG0154), GatB (COG0064), GatC (COG0721), GRS1 (COG0423), LysS (COG1384), SepRS (COG2024)
